Xylene degradation - Luteimicrobium xylanilyticum
KEGG pathway lxl00622
Organism: Luteimicrobium xylanilyticum (Prokaryotes > Bacteria > Actinomycetota > Luteimicrobium)
The steps and any description are KEGG's general ones. This genome's genes are matched to them by orthology.
Class: Metabolism > Xenobiotics biodegradation and metabolism

Reactions
* 4-Methylcatechol => 2-Hydroxy-5-methyl-cis,cis-muconic semialdehyde. 4-Methylcatechol + Oxygen <=> 2-Hydroxy-5-methyl-cis,cis-muconic semialdehyde (R05295, EC 1.13.11.2). Catalysed by catechol 2,3-dioxygenase: catE (KDY119_01033).
* 2,3-Dihydroxytoluene => 2-Hydroxy-6-keto-2,4-heptadienoate. 2,3-Dihydroxytoluene + Oxygen <=> 2-Hydroxy-6-keto-2,4-heptadienoate (R04089, EC 1.13.11.2). Catalysed by catechol 2,3-dioxygenase: catE.
